LPS core biosynthesis in Spongiivirga citrea

Class: Bacterial outer membrane biogenesis. Proteins placed by automatic annotation (unreviewed entries).

Member: lipid IVA 3-deoxy-D-manno-octulosonic acid transferase (EC 2.4.99.12). Genes: GWK10_16710 (A0A6M0CPK7)
  lipid IVA (E. coli) + CMP-3-deoxy-beta-D-manno-octulosonate = alpha-Kdo-(2->6)-lipid IVA (E. coli) + CMP + H(+) [RHEA:28066]
